L-proline biosynthesis in Bombilactobacillus apium

Class: Amino-acid biosynthesis. Proteins placed by automatic annotation (unreviewed entries).

Sub-pathway: L-proline from L-glutamate 5-semialdehyde
Step 1 of 1: pyrroline-5-carboxylate reductase (EC 1.5.1.2). Genes: proC (HU830_05635, A0A850R7J2)
  L-proline + NAD(+) = (S)-1-pyrroline-5-carboxylate + NADH + 2 H(+) [RHEA:14105]
  L-proline + NADP(+) = (S)-1-pyrroline-5-carboxylate + NADPH + 2 H(+) [RHEA:14109]
